A KEGG organism pathway
Organism: Legionella antarctica (Prokaryotes > Bacteria > other Gammaproteobacteria > Legionella)
Derived from the reference map by orthology, which does not show that the pathway is active here.
Only part of this genome's gene assignments is listed here.

[Reactions]
L-Glutamate => L-Glutamyl 5-phosphate. ATP + L-Glutamate <=> ADP + L-Glutamyl 5-phosphate (R00239, EC 2.7.2.11). Catalysed by glutamate 5-kinase: proB (TUM19329_21790).
L-Glutamyl 5-phosphate => L-Glutamate 5-semialdehyde. L-Glutamate 5-semialdehyde + Orthophosphate + NADP+ <=> L-Glutamyl 5-phosphate + NADPH + H+ (R03313, EC 1.2.1.41). Catalysed by glutamate-5-semialdehyde dehydrogenase: proA (TUM19329_21780).

The pathway described above: Carbapenem biosynthesis - Legionella antarctica
KEGG pathway lant00332
Class: Metabolism > Biosynthesis of other secondary metabolites
